MapMan bin: Chromatin organisation > post-translational histone modification > PRC1 bifunctional histone ubiquitination and methylation reader complex > core components > LHP1-regulatory component ELP1
Species: Lotus japonicus
Database: MapMan bin assignment (PLAZA 5.0)
Identifier: 12.3.6.1.5
Parent bin: Chromatin organisation > post-translational histone modification > PRC1 bifunctional histone ubiquitination and methylation reader complex > core components

Genes assigned to this bin (1):
- Lj1g0015597
